Malonyl-CoA biosynthesis in Methylorubrum extorquens AM1

Class: Lipid metabolism. Proteins placed by automatic annotation (unreviewed entries).

Sub-pathway: malonyl-CoA from acetyl-CoA
Step 1 of 1: biotin carboxylase (EC 6.3.4.14). Genes: accC (MexAM1_META1p0866, C5AWF9)
  N(6)-biotinyl-L-lysyl-[protein] + hydrogencarbonate + ATP = N(6)-carboxybiotinyl-L-lysyl-[protein] + ADP + phosphate + H(+) [RHEA:13501]
Step 1 of 1: acetyl-CoA carboxytransferase (EC 2.1.3.15). Genes: accA (MexAM1_META1p5183, C5AV00)
  N(6)-carboxybiotinyl-L-lysyl-[protein] + acetyl-CoA = N(6)-biotinyl-L-lysyl-[protein] + malonyl-CoA [RHEA:54728]
